Carbohydrate-active enzymes of one genome, by CAZy family (locus or protein name [GenBank protein]).
Glycoside Hydrolases (GH) in 579 proteins; GlycosylTransferases (GT) in 711 proteins; Polysaccharide Lyases (PL) in 27 proteins; Carbohydrate Esterases (CE) in 80 proteins; Auxiliary Activitys (AA) in 46 proteins; Carbohydrate-Binding Modules (CBM) in 138 proteins

GH1 (28): GSMUA_303920.1 [CAG1860096.1]; GSMUA_295530.1 [CAG1859258.1]; GSMUA_57900.1 (fragment) [CAG1860896.1]; GSMUA_234130.1 [CAG1835308.1]; GSMUA_32380.1 [CAG1857400.1]; GSMUA_225850.1 [CAG1834480.1]; GSMUA_234100.1 [CAG1835305.1]; GSMUA_225240.1 [CAG1834419.1]; GSMUA_230470.1 [CAG1834942.1]; GSMUA_175400.1 [CAG1847746.1]; GSMUA_85980.1 [CAG1832678.1]; GSMUA_94260.1 [CAG1833505.1]; GSMUA_175410.1 [CAG1847745.1]; GSMUA_348190.1 [CAG1831565.1]; GSMUA_141310.1 [CAG1844336.1]; GSMUA_275880.1 [CAG1839411.1]; GSMUA_278140.1 (fragment) [CAG1839732.1]; GSMUA_159850.1 [CAG1846190.1]; GSMUA_18940.1 [CAG1863734.1]; GSMUA_20040.1 (fragment) [CAG1863625.1]; GSMUA_20030.1 [CAG1863624.1]; GSMUA_19080.1 [CAG1863720.1]; GSMUA_195790.1 [CAG1850987.1]; GSMUA_196540.1 (fragment) [CAG1850914.1]; GSMUA_187950.1 [CAG1851771.1]; GSMUA_106770.1 [CAG1840883.1]; GSMUA_196530.1 [CAG1850908.1]; GSMUA_196520.1 [CAG1850905.1]
GH2 (2): GSMUA_210950.1 [CAG1849509.1]; GSMUA_06440.1 [CAG1864984.1]
GH3 (21): GSMUA_207130.1 [CAG1849127.1]; GSMUA_207120.1 [CAG1849126.1]; GSMUA_207140.1 [CAG1849128.1]; GSMUA_244010.1 [CAG1836432.1]; GSMUA_228580.1 [CAG1834753.1]; GSMUA_244990.1 [CAG1836530.1]; GSMUA_183370.1 (fragment) [CAG1848542.1]; GSMUA_338260.1 [CAG1830572.1]; GSMUA_168710.1 [CAG1847076.1]; GSMUA_260810.1 [CAG1837904.1]; GSMUA_162540.1 (fragment) [CAG1846458.1]; GSMUA_264170.1 [CAG1838240.1]; GSMUA_162550.1 [CAG1846460.1]; GSMUA_277710.1 [CAG1839646.1]; GSMUA_150650.1 [CAG1845270.1]; GSMUA_12330.1 [CAG1864395.1]; GSMUA_12400.1 [CAG1864388.1]; GSMUA_186680.1 [CAG1851898.1]; GSMUA_112780.1 [CAG1841483.1]; GSMUA_127510.1 [CAG1842956.1]; GSMUA_119880.1 [CAG1842193.1]
GH5 (23): GSMUA_63080.1 [CAG1861414.1]; GSMUA_33990.1 [CAG1857239.1]; GSMUA_31010.1 [CAG1857537.1]; GSMUA_226250.1 [CAG1834520.1]; GSMUA_225000.1 [CAG1834395.1]; GSMUA_178400.1 [CAG1848045.1]; GSMUA_86040.1 [CAG1832684.1]; GSMUA_99260.1 (fragment) [CAG1831919.1]; GSMUA_175070.1 [CAG1847712.1]; GSMUA_168440.1 [CAG1847049.1]; GSMUA_81750.1 [CAG1832255.1]; GSMUA_176860.1 (fragment) [CAG1847891.1]; GSMUA_276730.1 [CAG1839496.1]; GSMUA_261340.1 [CAG1837957.1]; GSMUA_160140.1 [CAG1846219.1]; GSMUA_160160.1 (fragment) [CAG1846221.1]; GSMUA_319680.1 (fragment) [CAG1853742.1]; GSMUA_317120.1 [CAG1853486.1]; GSMUA_130800.1 [CAG1843285.1]; GSMUA_214780.1 [CAG1849892.1]; GSMUA_108280.1 [CAG1841034.1]; GSMUA_212440.1 [CAG1849658.1]; GSMUA_113150.1 [CAG1841520.1]
GH9 (29): GSMUA_286910.1 [CAG1858396.1]; GSMUA_287340.1 [CAG1858439.1]; GSMUA_60560.1 [CAG1861162.1]; GSMUA_62430.1 (fragment) [CAG1861349.1]; GSMUA_62810.1 [CAG1861387.1]; GSMUA_239860.1 [CAG1836017.1]; GSMUA_235440.1 [CAG1835439.1]; GSMUA_84070.1 [CAG1832487.1]; GSMUA_180240.1 [CAG1848229.1]; GSMUA_177120.1 [CAG1847917.1]; GSMUA_86840.1 [CAG1832764.1]; GSMUA_345420.1 [CAG1831288.1]; GSMUA_52640.1 [CAG1855374.1]; GSMUA_168880.1 [CAG1847093.1]; GSMUA_258070.1 [CAG1837630.1]; GSMUA_261950.1 [CAG1838018.1]; GSMUA_163150.1 [CAG1846520.1]; GSMUA_259600.1 [CAG1837783.1]; GSMUA_163160.1 (fragment) [CAG1846521.1]; GSMUA_155790.1 [CAG1845784.1]; GSMUA_155170.1 (fragment) [CAG1845722.1]; GSMUA_21820.1 [CAG1863444.1]; GSMUA_21830.1 [CAG1863446.1]; GSMUA_20190.1 [CAG1863609.1]; GSMUA_189220.1 [CAG1851644.1]; GSMUA_118160.1 [CAG1842021.1]; GSMUA_132630.1 [CAG1843468.1]; GSMUA_218250.1 [CAG1850239.1]; GSMUA_106090.1 [CAG1840815.1]
GH9+CBM49 (2): GSMUA_60950.1 [CAG1861201.1]; GSMUA_113800.1 [CAG1841585.1]
GH13 (13): GSMUA_210050.1 [CAG1849419.1]; GSMUA_209990.1 [CAG1849413.1]; GSMUA_209980.1 [CAG1849412.1]; GSMUA_210060.1 (fragment) [CAG1849420.1]; GSMUA_34150.1 [CAG1857223.1]; GSMUA_163690.1 (fragment) [CAG1846573.1]; GSMUA_161000.1 [CAG1846305.1]; GSMUA_163670.1 (fragment) [CAG1846574.1]; GSMUA_268920.1 (fragment) [CAG1838715.1]; GSMUA_332400.1 [CAG1855014.1]; GSMUA_128080.1 [CAG1843013.1]; GSMUA_128050.1 [CAG1843011.1]; GSMUA_128040.1 [CAG1843009.1]
GH14 (13): GSMUA_61730.1 [CAG1861279.1]; GSMUA_70790.1 [CAG1862185.1]; GSMUA_294510.1 [CAG1859156.1]; GSMUA_43980.1 [CAG1856240.1]; GSMUA_348680.1 [CAG1831614.1]; GSMUA_171990.1 (fragment) [CAG1847404.1]; GSMUA_153590.1 [CAG1845564.1]; GSMUA_262150.1 [CAG1838038.1]; GSMUA_260100.1 [CAG1837833.1]; GSMUA_313400.1 [CAG1853114.1]; GSMUA_211630.1 [CAG1849577.1]; GSMUA_124450.1 [CAG1842650.1]; GSMUA_190220.1 [CAG1851544.1]
GH16 (52): GSMUA_78240.1 [CAG1862930.1]; GSMUA_284960.1 [CAG1858201.1]; GSMUA_291610.1 [CAG1858866.1]; GSMUA_206100.1 [CAG1849024.1]; GSMUA_204850.1 [CAG1848899.1]; GSMUA_287660.1 [CAG1858471.1]; GSMUA_66610.1 [CAG1861767.1]; GSMUA_302080.1 [CAG1859913.1]; GSMUA_207920.1 [CAG1849206.1]; GSMUA_207910.1 [CAG1849205.1]; GSMUA_286020.1 [CAG1858307.1]; GSMUA_233590.1 [CAG1835254.1]; GSMUA_39040.1 [CAG1856734.1]; GSMUA_44120.1 [CAG1856226.1]; GSMUA_229320.1 [CAG1834827.1]; GSMUA_239360.1 [CAG1835967.1]; GSMUA_42690.1 [CAG1856369.1]; GSMUA_237570.1 [CAG1835788.1]; GSMUA_231680.1 (fragment) [CAG1835063.1]; GSMUA_242700.1 [CAG1836301.1]; GSMUA_249220.1 [CAG1836953.1]; GSMUA_346620.1 [CAG1831408.1]; GSMUA_178790.1 [CAG1848084.1]; GSMUA_338630.1 [CAG1830609.1]; GSMUA_92080.1 [CAG1833288.1]; GSMUA_166310.1 [CAG1846836.1]; GSMUA_348870.1 [CAG1831633.1]; GSMUA_87990.1 [CAG1832879.1]; GSMUA_52170.1 [CAG1855421.1]; GSMUA_84400.1 [CAG1832520.1]; GSMUA_80720.1 [CAG1832152.1]; GSMUA_95410.1 [CAG1833620.1]; GSMUA_82100.1 [CAG1832290.1]; GSMUA_276210.1 [CAG1839444.1]; GSMUA_158860.1 [CAG1846091.1]; GSMUA_272350.1 [CAG1839058.1]; GSMUA_273680.1 [CAG1839191.1]; GSMUA_139950.1 [CAG1844200.1]; GSMUA_268090.1 [CAG1838632.1]; GSMUA_255620.1 [CAG1837385.1]; GSMUA_17870.1 [CAG1863841.1]; GSMUA_08590.1 [CAG1864769.1]; GSMUA_333260.1 [CAG1855100.1]; GSMUA_23550.1 [CAG1863273.1]; GSMUA_320820.1 [CAG1853856.1]; GSMUA_216920.1 [CAG1850106.1]; GSMUA_128960.1 [CAG1843101.1]; GSMUA_137850.1 [CAG1843990.1]; GSMUA_213080.1 [CAG1849722.1]; GSMUA_117270.1 [CAG1841932.1]; GSMUA_191200.1 [CAG1851446.1]; GSMUA_107640.1 [CAG1840970.1]
GH16+GH16 (1): GSMUA_326220.1 (fragment) [CAG1854396.1]
GH17 (31): GSMUA_289540.1 (fragment) [CAG1858659.1]; GSMUA_210820.1 [CAG1849496.1]; GSMUA_297630.1 [CAG1859468.1]; GSMUA_24460.1 [CAG1863182.1]; GSMUA_26180.1 [CAG1858020.1]; GSMUA_41910.1 [CAG1856447.1]; GSMUA_83940.1 [CAG1832474.1]; GSMUA_83930.1 [CAG1832473.1]; GSMUA_83920.1 [CAG1832472.1]; GSMUA_86260.1 (fragment) [CAG1832706.1]; GSMUA_83550.1 [CAG1832435.1]; GSMUA_258080.1 [CAG1837631.1]; GSMUA_278260.1 (fragment) [CAG1839756.1]; GSMUA_268710.1 [CAG1838694.1]; GSMUA_146910.1 [CAG1844896.1]; GSMUA_263430.1 [CAG1838166.1]; GSMUA_152800.1 [CAG1845485.1]; GSMUA_160730.1 [CAG1846278.1]; GSMUA_260140.1 [CAG1837837.1]; GSMUA_317420.1 [CAG1853516.1]; GSMUA_00630.1 [CAG1865565.1]; GSMUA_305770.1 [CAG1852351.1]; GSMUA_318620.1 [CAG1853636.1]; GSMUA_324590.1 [CAG1854233.1]; GSMUA_103350.1 [CAG1852066.1]; GSMUA_04190.1 [CAG1865209.1]; GSMUA_108650.1 [CAG1841071.1]; GSMUA_190490.1 [CAG1851517.1]; GSMUA_138240.1 [CAG1844029.1]; GSMUA_110080.1 [CAG1841213.1]; GSMUA_186990.1 [CAG1851867.1]
GH17+CBM43 (35): GSMUA_74270.1 [CAG1862533.1]; GSMUA_69550.1 [CAG1862061.1]; GSMUA_70630.1 [CAG1862169.1]; GSMUA_208310.1 [CAG1849245.1]; GSMUA_71600.1 [CAG1862266.1]; GSMUA_57580.1 [CAG1860864.1]; GSMUA_78190.1 [CAG1862925.1]; GSMUA_46780.1 [CAG1855960.1]; GSMUA_48590.1 [CAG1855779.1]; GSMUA_48370.1 [CAG1855801.1]; GSMUA_233900.1 [CAG1835285.1]; GSMUA_244930.1 [CAG1836524.1]; GSMUA_242210.1 [CAG1836252.1]; GSMUA_342130.1 [CAG1830959.1]; GSMUA_177580.1 [CAG1847963.1]; GSMUA_84050.1 [CAG1832485.1]; GSMUA_179560.1 [CAG1848161.1]; GSMUA_338220.1 [CAG1830568.1]; GSMUA_80870.1 [CAG1832167.1]; GSMUA_145900.1 [CAG1844795.1]; GSMUA_279140.1 [CAG1839932.1]; GSMUA_140320.1 [CAG1844237.1]; GSMUA_308050.1 [CAG1852579.1]; GSMUA_316190.1 [CAG1853393.1]; GSMUA_317890.1 (fragment) [CAG1853563.1]; GSMUA_02440.1 [CAG1865384.1]; GSMUA_16340.1 [CAG1863994.1]; GSMUA_11050.1 [CAG1864523.1]; GSMUA_114830.1 [CAG1841688.1]; GSMUA_217380.1 [CAG1850152.1]; GSMUA_114500.1 [CAG1841655.1]; GSMUA_190920.1 [CAG1851474.1]; GSMUA_191810.1 (fragment) [CAG1851385.1]; GSMUA_108020.1 [CAG1841008.1]; GSMUA_189820.1 [CAG1851584.1]
GH18 (24): GSMUA_303790.1 (fragment) [CAG1860083.1]; GSMUA_303820.1 [CAG1860086.1]; GSMUA_55550.1 (fragment) [CAG1860661.1]; GSMUA_303800.1 (fragment) [CAG1860084.1]; GSMUA_38610.1 [CAG1856777.1]; GSMUA_221960.1 [CAG1834091.1]; GSMUA_29650.1 [CAG1857673.1]; GSMUA_244710.1 [CAG1836502.1]; GSMUA_221950.1 (fragment) [CAG1834090.1]; GSMUA_89290.1 [CAG1833009.1]; GSMUA_94040.1 [CAG1833483.1]; GSMUA_94060.1 [CAG1833485.1]; GSMUA_94110.1 [CAG1833490.1]; GSMUA_94030.1 [CAG1833482.1]; GSMUA_89270.1 [CAG1833007.1]; GSMUA_178160.1 [CAG1848021.1]; GSMUA_94100.1 [CAG1833489.1]; GSMUA_98830.1 [CAG1831834.1]; GSMUA_89300.1 [CAG1833010.1]; GSMUA_338060.1 (fragment) [CAG1830552.1]; GSMUA_94050.1 [CAG1833484.1]; GSMUA_159450.1 [CAG1846150.1]; GSMUA_185150.1 (fragment) [CAG1852051.1]; GSMUA_194760.1 [CAG1851090.1]
GH19 (11): GSMUA_209210.1 [CAG1849335.1]; GSMUA_234420.1 [CAG1835337.1]; GSMUA_32150.1 [CAG1857423.1]; GSMUA_84960.1 [CAG1832576.1]; GSMUA_85880.1 (fragment) [CAG1832668.1]; GSMUA_184510.1 [CAG1848656.1]; GSMUA_169390.1 [CAG1847144.1]; GSMUA_273410.1 [CAG1839164.1]; GSMUA_217980.1 (fragment) [CAG1850212.1]; GSMUA_217990.1 (fragment) [CAG1850213.1]; GSMUA_190560.1 [CAG1851510.1]
GH20 (4): GSMUA_64820.1 [CAG1861588.1]; GSMUA_147840.1 [CAG1844989.1]; GSMUA_282570.1 [CAG1840605.1]; GSMUA_147910.1 (fragment) [CAG1844996.1]
GH27 (17): GSMUA_56370.1 [CAG1860743.1]; GSMUA_67470.1 [CAG1861853.1]; GSMUA_40440.1 [CAG1856595.1]; GSMUA_176060.1 [CAG1847811.1]; GSMUA_170110.1 [CAG1847216.1]; GSMUA_346970.1 [CAG1831443.1]; GSMUA_346960.1 (fragment) [CAG1831442.1]; GSMUA_170100.1 (fragment) [CAG1847215.1]; GSMUA_87110.1 [CAG1832791.1]; GSMUA_346920.1 (fragment) [CAG1831438.1]; GSMUA_142410.1 [CAG1844446.1]; GSMUA_277530.1 [CAG1839610.1]; GSMUA_163330.1 [CAG1846538.1]; GSMUA_108380.1 (fragment) [CAG1841045.1]; GSMUA_108390.1 (fragment) [CAG1841044.1]; GSMUA_127670.1 [CAG1842972.1]; GSMUA_108370.1 (fragment) [CAG1841043.1]
GH28 (83): GSMUA_65020.1 [CAG1861608.1]; GSMUA_59040.1 [CAG1861010.1]; GSMUA_293620.1 (fragment) [CAG1859067.1]; GSMUA_55700.1 (fragment) [CAG1860676.1]; GSMUA_55710.1 (fragment) [CAG1860677.1]; GSMUA_290150.1 (fragment) [CAG1858720.1]; GSMUA_71000.1 [CAG1862206.1]; GSMUA_300010.1 [CAG1859706.1]; GSMUA_55490.1 (fragment) [CAG1860655.1]; GSMUA_301290.1 [CAG1859834.1]; GSMUA_55690.1 (fragment) [CAG1860675.1]; GSMUA_211230.1 [CAG1849537.1]; GSMUA_293610.1 (fragment) [CAG1859066.1]; GSMUA_296700.1 [CAG1859375.1]; GSMUA_293600.1 [CAG1859065.1]; GSMUA_304210.1 [CAG1860125.1]; GSMUA_96200.1 (fragment) [CAG1860316.1]; GSMUA_246940.1 [CAG1836725.1]; GSMUA_234320.1 [CAG1835327.1]; GSMUA_220950.1 (fragment) [CAG1833990.1]; GSMUA_220940.1 [CAG1833989.1]; GSMUA_37140.1 [CAG1856924.1]; GSMUA_28480.1 (fragment) [CAG1857790.1]; GSMUA_241480.1 (fragment) [CAG1836179.1]; GSMUA_235960.1 [CAG1835493.1]; GSMUA_81940.1 [CAG1832274.1]; GSMUA_52870.1 [CAG1855351.1]; GSMUA_339720.1 [CAG1830718.1]; GSMUA_83720.1 [CAG1832452.1]; GSMUA_165510.1 [CAG1846756.1]; GSMUA_85110.1 [CAG1832591.1]; GSMUA_341920.1 (fragment) [CAG1830938.1]; GSMUA_170310.1 [CAG1847236.1]; GSMUA_339680.1 [CAG1830714.1]; GSMUA_161730.1 [CAG1846378.1]; GSMUA_276470.1 [CAG1839470.1]; GSMUA_261100.1 [CAG1837933.1]; GSMUA_252390.1 [CAG1837062.1]; GSMUA_256240.1 [CAG1837447.1]; GSMUA_256250.1 (fragment) [CAG1837448.1]; GSMUA_147820.1 [CAG1844987.1]; GSMUA_309490.1 [CAG1852722.1]; GSMUA_22570.1 (fragment) [CAG1863372.1]; GSMUA_22640.1 (fragment) [CAG1863365.1]; GSMUA_22560.1 [CAG1863371.1]; GSMUA_22550.1 [CAG1863373.1]; GSMUA_12460.1 [CAG1864382.1]; GSMUA_324710.1 [CAG1854245.1]; GSMUA_22580.1 (fragment) [CAG1863370.1]; GSMUA_16530.1 [CAG1863975.1]; GSMUA_20730.1 [CAG1863555.1]; GSMUA_309510.1 (fragment) [CAG1852725.1]; GSMUA_313020.1 [CAG1853076.1]; GSMUA_22600.1 (fragment) [CAG1863368.1]; GSMUA_22590.1 (fragment) [CAG1863369.1]; GSMUA_313030.1 (fragment) [CAG1853077.1]; GSMUA_22620.1 [CAG1863366.1]; GSMUA_22630.1 (fragment) [CAG1863367.1]; GSMUA_12190.1 [CAG1864409.1]; GSMUA_309520.1 [CAG1852726.1]; GSMUA_08480.1 [CAG1864780.1]; GSMUA_309480.1 [CAG1852721.1]; GSMUA_09640.1 [CAG1864664.1]; GSMUA_309630.1 [CAG1852737.1]; GSMUA_309470.1 (fragment) [CAG1852720.1]; GSMUA_22610.1 [CAG1863364.1]; GSMUA_134690.1 [CAG1843674.1]; GSMUA_113760.1 [CAG1841581.1]; GSMUA_190110.1 (fragment) [CAG1851555.1]; GSMUA_195620.1 [CAG1851004.1]; GSMUA_108300.1 [CAG1841036.1]; GSMUA_195630.1 [CAG1851003.1]; GSMUA_213790.1 [CAG1849793.1]; GSMUA_202680.1 [CAG1850298.1]; GSMUA_195640.1 [CAG1851002.1]; GSMUA_137060.1 [CAG1843911.1]; GSMUA_212890.1 [CAG1849703.1]; GSMUA_111670.1 (fragment) [CAG1841372.1]; GSMUA_111660.1 [CAG1841371.1]; GSMUA_118370.1 [CAG1842042.1]; GSMUA_110920.1 [CAG1841297.1]; GSMUA_131990.1 [CAG1843404.1]; GSMUA_120810.1 [CAG1842286.1]
GH28+GH28+GH28 (1): GSMUA_330890.1 [CAG1854863.1]
GH29 (2): GSMUA_04660.1 [CAG1865162.1]; GSMUA_218140.1 [CAG1850228.1]
GH31 (8): GSMUA_299940.1 [CAG1859699.1]; GSMUA_298000.1 [CAG1859505.1]; GSMUA_235130.1 [CAG1835408.1]; GSMUA_01090.1 [CAG1865519.1]; GSMUA_12470.1 [CAG1864381.1]; GSMUA_12900.1 [CAG1864338.1]; GSMUA_19340.1 [CAG1863694.1]; GSMUA_194000.1 [CAG1851166.1]
GH32 (10): GSMUA_288930.1 [CAG1858598.1]; GSMUA_160660.1 [CAG1846272.1]; GSMUA_160420.1 [CAG1846247.1]; GSMUA_160410.1 (fragment) [CAG1846246.1]; GSMUA_142380.1 [CAG1844443.1]; GSMUA_274200.1 [CAG1839243.1]; GSMUA_160670.1 [CAG1846271.1]; GSMUA_318730.1 [CAG1853647.1]; GSMUA_04860.1 [CAG1865142.1]; GSMUA_318710.1 [CAG1853645.1]
GH33 (2): GSMUA_30270.1 [CAG1857611.1]; GSMUA_36980.1 [CAG1856940.1]
GH35 (26): GSMUA_73360.1 [CAG1862442.1]; GSMUA_77820.1 [CAG1862888.1]; GSMUA_303240.1 (fragment) [CAG1860028.1]; GSMUA_78070.1 (fragment) [CAG1862913.1]; GSMUA_292080.1 (fragment) [CAG1858913.1]; GSMUA_78390.1 [CAG1862945.1]; GSMUA_46040.1 [CAG1856033.1]; GSMUA_240730.1 [CAG1836104.1]; GSMUA_46060.1 [CAG1856032.1]; GSMUA_46070.1 [CAG1856031.1]; GSMUA_46050.1 [CAG1856034.1]; GSMUA_183900.1 [CAG1848595.1]; GSMUA_165950.1 [CAG1846800.1]; GSMUA_261650.1 [CAG1837988.1]; GSMUA_263920.1 [CAG1838216.1]; GSMUA_263930.1 [CAG1838215.1]; GSMUA_148840.1 [CAG1845089.1]; GSMUA_00450.1 [CAG1865583.1]; GSMUA_138670.1 (fragment) [CAG1844072.1]; GSMUA_111910.1 [CAG1841396.1]; GSMUA_138550.1 [CAG1844060.1]; GSMUA_118760.1 [CAG1842081.1]; GSMUA_133500.1 [CAG1843555.1]; GSMUA_122010.1 [CAG1842406.1]; GSMUA_134650.1 [CAG1843670.1]; GSMUA_110480.1 [CAG1841253.1]
GH36 (7): GSMUA_183160.1 [CAG1848521.1]; GSMUA_52880.1 [CAG1855350.1]; GSMUA_156490.1 [CAG1845854.1]; GSMUA_12390.1 [CAG1864389.1]; GSMUA_107000.1 [CAG1840906.1]; GSMUA_132180.1 [CAG1843423.1]; GSMUA_134700.1 [CAG1843675.1]
GH37 (1): GSMUA_137410.1 [CAG1843946.1]
GH38 (5): GSMUA_219540.1 (fragment) [CAG1833849.1]; GSMUA_219530.1 (fragment) [CAG1833848.1]; GSMUA_52590.1 [CAG1855379.1]; GSMUA_334390.1 [CAG1830185.1]; GSMUA_268640.1 [CAG1838687.1]
GH43 (1): GSMUA_299550.1 [CAG1859660.1]
GH47 (6): GSMUA_61660.1 [CAG1861272.1]; GSMUA_161910.1 [CAG1846396.1]; GSMUA_306170.1 [CAG1852391.1]; GSMUA_317340.1 [CAG1853508.1]; GSMUA_133670.1 [CAG1843572.1]; GSMUA_117890.1 [CAG1841994.1]
GH51 (2): GSMUA_85460.1 [CAG1832626.1]; GSMUA_281870.1 [CAG1840478.1]
GH63 (1): GSMUA_159760.1 [CAG1846181.1]
GH77 (1): GSMUA_78630.1 [CAG1862969.1]
GH79 (6): GSMUA_35290.1 [CAG1857109.1]; GSMUA_145170.1 [CAG1844722.1]; GSMUA_253810.1 [CAG1837204.1]; GSMUA_187200.1 [CAG1851846.1]; GSMUA_197680.1 [CAG1850798.1]; GSMUA_105950.1 [CAG1840801.1]
GH81 (1): GSMUA_209080.1 [CAG1849322.1]
GH85 (2): GSMUA_180680.1 [CAG1848273.1]; GSMUA_180670.1 [CAG1848272.1]
GH89 (11): GSMUA_54980.1 (fragment) [CAG1860604.1]; GSMUA_98480.1 (fragment) [CAG1860545.1]; GSMUA_98310.1 (fragment) [CAG1860527.1]; GSMUA_55020.1 (fragment) [CAG1860608.1]; GSMUA_98300.1 (fragment) [CAG1860526.1]; GSMUA_98440.1 (fragment) [CAG1860540.1]; GSMUA_211370.1 [CAG1849551.1]; GSMUA_98450.1 (fragment) [CAG1860541.1]; GSMUA_98290.1 (fragment) [CAG1860525.1]; GSMUA_55010.1 (fragment) [CAG1860607.1]; GSMUA_98490.1 (fragment) [CAG1860544.1]
GH95 (2): GSMUA_314780.1 [CAG1853253.1]; GSMUA_314790.1 [CAG1853252.1]
GH100 (12): GSMUA_59000.1 [CAG1861006.1]; GSMUA_29810.1 [CAG1857657.1]; GSMUA_226660.1 [CAG1834561.1]; GSMUA_173440.1 [CAG1847549.1]; GSMUA_83710.1 [CAG1832451.1]; GSMUA_339790.1 [CAG1830725.1]; GSMUA_280350.1 [CAG1840174.1]; GSMUA_164670.1 [CAG1846672.1]; GSMUA_270620.1 [CAG1838885.1]; GSMUA_09890.1 (fragment) [CAG1864639.1]; GSMUA_198440.1 [CAG1850722.1]; GSMUA_198610.1 [CAG1850705.1]
GH116 (5): GSMUA_226230.1 [CAG1834518.1]; GSMUA_165730.1 [CAG1846778.1]; GSMUA_176840.1 [CAG1847889.1]; GSMUA_142680.1 [CAG1844473.1]; GSMUA_139080.1 [CAG1844113.1]
GH123 (1): GSMUA_13540.1 [CAG1864274.1]
GH146 (4): GSMUA_238160.1 [CAG1835847.1]; GSMUA_246910.1 [CAG1836722.1]; GSMUA_52740.1 [CAG1855364.1]; GSMUA_307050.1 [CAG1852479.1]
GH152 (46): GSMUA_295620.1 [CAG1859267.1]; GSMUA_286780.1 [CAG1858383.1]; GSMUA_210130.1 [CAG1849427.1]; GSMUA_65630.1 [CAG1861669.1]; GSMUA_68150.1 [CAG1861921.1]; GSMUA_293160.1 [CAG1859021.1]; GSMUA_72830.1 [CAG1862389.1]; GSMUA_55780.1 [CAG1860684.1]; GSMUA_233250.1 [CAG1835220.1]; GSMUA_245380.1 [CAG1836569.1]; GSMUA_38300.1 (fragment) [CAG1856808.1]; GSMUA_240750.1 [CAG1836106.1]; GSMUA_24410.1 [CAG1863187.1]; GSMUA_38310.1 (fragment) [CAG1856807.1]; GSMUA_248740.1 [CAG1836905.1]; GSMUA_35400.1 [CAG1857098.1]; GSMUA_346230.1 [CAG1831369.1]; GSMUA_84590.1 [CAG1832539.1]; GSMUA_346300.1 [CAG1831376.1]; GSMUA_346210.1 [CAG1831367.1]; GSMUA_88060.1 [CAG1832886.1]; GSMUA_179380.1 [CAG1848143.1]; GSMUA_346270.1 (fragment) [CAG1831373.1]; GSMUA_346200.1 [CAG1831366.1]; GSMUA_346260.1 (fragment) [CAG1831372.1]; GSMUA_346240.1 [CAG1831370.1]; GSMUA_179400.1 [CAG1848145.1]; GSMUA_93850.1 [CAG1833464.1]; GSMUA_346280.1 [CAG1831374.1]; GSMUA_268650.1 [CAG1838688.1]; GSMUA_263470.1 [CAG1838170.1]; GSMUA_267590.1 [CAG1838582.1]; GSMUA_263320.1 [CAG1838155.1]; GSMUA_268740.1 [CAG1838697.1]; GSMUA_273220.1 [CAG1839145.1]; GSMUA_162710.1 [CAG1846476.1]; GSMUA_263310.1 [CAG1838154.1]; GSMUA_144500.1 [CAG1844655.1]; GSMUA_306460.1 [CAG1852420.1]; GSMUA_02750.1 [CAG1865353.1]; GSMUA_138160.1 [CAG1844021.1]; GSMUA_137680.1 (fragment) [CAG1843973.1]; GSMUA_128460.1 [CAG1843051.1]; GSMUA_137690.1 (fragment) [CAG1843974.1]; GSMUA_128450.1 [CAG1843050.1]; GSMUA_215250.1 [CAG1849939.1]
GH188 (1): GSMUA_47420.1 [CAG1855896.1]
GHnc (1): GSMUA_192290.1 [CAG1851337.1]
GHnc+GT64 (1): GSMUA_312920.1 [CAG1853066.1]
GT1 (121): GSMUA_290940.1 [CAG1858799.1]; GSMUA_62380.1 [CAG1861344.1]; GSMUA_209370.1 [CAG1849351.1]; GSMUA_290950.1 [CAG1858800.1]; GSMUA_206190.1 [CAG1849033.1]; GSMUA_284360.1 [CAG1858141.1]; GSMUA_72610.1 [CAG1862367.1]; GSMUA_207720.1 [CAG1849186.1]; GSMUA_72620.1 [CAG1862368.1]; GSMUA_71300.1 [CAG1862236.1]; GSMUA_297770.1 [CAG1859482.1]; GSMUA_290980.1 [CAG1858803.1]; GSMUA_63370.1 (fragment) [CAG1861443.1]; GSMUA_72590.1 (fragment) [CAG1862365.1]; GSMUA_72480.1 (fragment) [CAG1862354.1]; GSMUA_209400.1 [CAG1849354.1]; GSMUA_72600.1 (fragment) [CAG1862366.1]; GSMUA_71290.1 [CAG1862235.1]; GSMUA_72580.1 [CAG1862364.1]; GSMUA_290970.1 [CAG1858802.1]; GSMUA_27300.1 [CAG1857908.1]; GSMUA_36490.1 [CAG1856989.1]; GSMUA_28320.1 [CAG1857806.1]; GSMUA_27330.1 (fragment) [CAG1857905.1]; GSMUA_232490.1 [CAG1835144.1]; GSMUA_29300.1 [CAG1857708.1]; GSMUA_27390.1 [CAG1857899.1]; GSMUA_39000.1 (fragment) [CAG1856738.1]; GSMUA_225350.1 [CAG1834430.1]; GSMUA_37590.1 (fragment) [CAG1856879.1]; GSMUA_222470.1 [CAG1834142.1]; GSMUA_175190.1 [CAG1847724.1]; GSMUA_99330.1 [CAG1831931.1]; GSMUA_50480.1 [CAG1855590.1]; GSMUA_84920.1 [CAG1832572.1]; GSMUA_86930.1 (fragment) [CAG1832773.1]; GSMUA_51530.1 [CAG1855485.1]; GSMUA_175200.1 [CAG1847725.1]; GSMUA_346570.1 [CAG1831403.1]; GSMUA_99400.1 [CAG1831938.1]; GSMUA_174900.1 [CAG1847695.1]; GSMUA_350500.1 [CAG1831800.1]; GSMUA_257510.1 (fragment) [CAG1837574.1]; GSMUA_145830.1 [CAG1844788.1]; GSMUA_253680.1 (fragment) [CAG1837191.1]; GSMUA_262770.1 [CAG1838100.1]; GSMUA_265210.1 (fragment) [CAG1838344.1]; GSMUA_140360.1 (fragment) [CAG1844241.1]; GSMUA_162630.1 [CAG1846466.1]; GSMUA_274010.1 [CAG1839224.1]; GSMUA_257500.1 (fragment) [CAG1837573.1]; GSMUA_267850.1 (fragment) [CAG1838608.1]; GSMUA_265220.1 (fragment) [CAG1838345.1]; GSMUA_262760.1 [CAG1838099.1]; GSMUA_161720.1 [CAG1846377.1]; GSMUA_258270.1 [CAG1837650.1]; GSMUA_151300.1 [CAG1845335.1]; GSMUA_162620.1 [CAG1846467.1]; GSMUA_153130.1 [CAG1845518.1]; GSMUA_162610.1 [CAG1846468.1]; GSMUA_265190.1 [CAG1838342.1]; GSMUA_257150.1 [CAG1837538.1]; GSMUA_265040.1 [CAG1838327.1]; GSMUA_153120.1 [CAG1845517.1]; GSMUA_142730.1 [CAG1844478.1]; GSMUA_162640.1 (fragment) [CAG1846469.1]; GSMUA_265170.1 [CAG1838340.1]; GSMUA_153110.1 [CAG1845516.1]; GSMUA_145300.1 [CAG1844735.1]; GSMUA_265370.1 [CAG1838360.1]; GSMUA_100950.1 [CAG1852306.1]; GSMUA_329620.1 (fragment) [CAG1854736.1]; GSMUA_322090.1 [CAG1853983.1]; GSMUA_09500.1 [CAG1864678.1]; GSMUA_306870.1 (fragment) [CAG1852461.1]; GSMUA_310590.1 [CAG1852833.1]; GSMUA_323350.1 [CAG1854109.1]; GSMUA_330780.1 [CAG1854852.1]; GSMUA_317520.1 [CAG1853526.1]; GSMUA_20690.1 (fragment) [CAG1863559.1]; GSMUA_12260.1 [CAG1864402.1]; GSMUA_23160.1 [CAG1863312.1]; GSMUA_326440.1 (fragment) [CAG1854418.1]; GSMUA_330790.1 [CAG1854853.1]; GSMUA_323750.1 [CAG1854149.1]; GSMUA_23150.1 [CAG1863313.1]; GSMUA_326430.1 [CAG1854417.1]; GSMUA_330710.1 [CAG1854845.1]; GSMUA_323760.1 [CAG1854150.1]; GSMUA_329710.1 [CAG1854745.1]; GSMUA_03260.1 [CAG1865302.1]; GSMUA_16920.1 [CAG1863936.1]; GSMUA_200910.1 (fragment) [CAG1850475.1]; GSMUA_121800.1 (fragment) [CAG1842385.1]; GSMUA_201670.1 [CAG1850399.1]; GSMUA_186960.1 [CAG1851870.1]; GSMUA_126340.1 [CAG1842839.1]; GSMUA_128900.1 [CAG1843095.1]; GSMUA_201970.1 [CAG1850369.1]; GSMUA_130930.1 [CAG1843298.1]; GSMUA_129210.1 [CAG1843126.1]; GSMUA_202370.1 [CAG1850329.1]; GSMUA_192510.1 (fragment) [CAG1851315.1]; GSMUA_200900.1 [CAG1850476.1]; GSMUA_130920.1 [CAG1843297.1]; GSMUA_132860.1 [CAG1843491.1]; GSMUA_202660.1 [CAG1850300.1]; GSMUA_132870.1 (fragment) [CAG1843492.1]; GSMUA_192500.1 [CAG1851316.1]; GSMUA_213310.1 [CAG1849745.1]; GSMUA_119500.1 [CAG1842155.1]; GSMUA_201680.1 [CAG1850398.1]; GSMUA_132880.1 [CAG1843493.1]; GSMUA_119490.1 [CAG1842154.1]; GSMUA_121770.1 [CAG1842382.1]; GSMUA_115610.1 [CAG1841766.1]; GSMUA_126350.1 [CAG1842840.1]; GSMUA_217580.1 [CAG1850172.1]; GSMUA_132890.1 [CAG1843494.1]; GSMUA_115600.1 [CAG1841765.1]; GSMUA_124390.1 [CAG1842644.1]
GT2 (62): GSMUA_302100.1 [CAG1859915.1]; GSMUA_71930.1 [CAG1862299.1]; GSMUA_300000.1 [CAG1859705.1]; GSMUA_204650.1 [CAG1848879.1]; GSMUA_62720.1 [CAG1861378.1]; GSMUA_76300.1 [CAG1862736.1]; GSMUA_76900.1 (fragment) [CAG1862796.1]; GSMUA_35020.1 [CAG1857136.1]; GSMUA_223800.1 (fragment) [CAG1834275.1]; GSMUA_247360.1 [CAG1836767.1]; GSMUA_230270.1 [CAG1834922.1]; GSMUA_237000.1 [CAG1835701.1]; GSMUA_237790.1 [CAG1835810.1]; GSMUA_246300.1 [CAG1836661.1]; GSMUA_238350.1 [CAG1835866.1]; GSMUA_226750.1 [CAG1834570.1]; GSMUA_33130.1 (fragment) [CAG1857325.1]; GSMUA_33470.1 [CAG1857291.1]; GSMUA_33550.1 [CAG1857283.1]; GSMUA_31850.1 [CAG1857453.1]; GSMUA_179720.1 [CAG1848177.1]; GSMUA_54000.1 [CAG1855238.1]; GSMUA_338850.1 [CAG1830631.1]; GSMUA_338820.1 [CAG1830628.1]; GSMUA_338840.1 (fragment) [CAG1830630.1]; GSMUA_175700.1 [CAG1847775.1]; GSMUA_52700.1 [CAG1855368.1]; GSMUA_338830.1 [CAG1830629.1]; GSMUA_178080.1 [CAG1848013.1]; GSMUA_93880.1 [CAG1833467.1]; GSMUA_341400.1 [CAG1830886.1]; GSMUA_150510.1 [CAG1845256.1]; GSMUA_270950.1 [CAG1838918.1]; GSMUA_254150.1 [CAG1837238.1]; GSMUA_144790.1 [CAG1844684.1]; GSMUA_149790.1 [CAG1845184.1]; GSMUA_139110.1 (fragment) [CAG1844116.1]; GSMUA_267690.1 [CAG1838592.1]; GSMUA_155270.1 [CAG1845732.1]; GSMUA_146760.1 [CAG1844881.1]; GSMUA_139140.1 (fragment) [CAG1844118.1]; GSMUA_160880.1 [CAG1846293.1]; GSMUA_263190.1 [CAG1838142.1]; GSMUA_258150.1 [CAG1837638.1]; GSMUA_307560.1 [CAG1852530.1]; GSMUA_16730.1 [CAG1863955.1]; GSMUA_328650.1 (fragment) [CAG1854639.1]; GSMUA_318440.1 [CAG1853618.1]; GSMUA_03380.1 [CAG1865290.1]; GSMUA_312350.1 [CAG1853009.1]; GSMUA_314450.1 [CAG1853219.1]; GSMUA_321680.1 [CAG1853942.1]; GSMUA_135660.1 [CAG1843771.1]; GSMUA_189420.1 [CAG1851625.1]; GSMUA_118260.1 [CAG1842031.1]; GSMUA_193160.1 [CAG1851250.1]; GSMUA_216530.1 [CAG1850067.1]; GSMUA_109860.1 [CAG1841192.1]; GSMUA_111240.1 [CAG1841329.1]; GSMUA_128550.1 [CAG1843060.1]; GSMUA_107490.1 [CAG1840955.1]; GSMUA_216950.1 [CAG1850109.1]
GT4 (35): GSMUA_204730.1 [CAG1848887.1]; GSMUA_76260.1 [CAG1862732.1]; GSMUA_78450.1 [CAG1862951.1]; GSMUA_211000.1 (fragment) [CAG1849514.1]; GSMUA_40120.1 [CAG1856626.1]; GSMUA_221970.1 [CAG1834092.1]; GSMUA_241650.1 [CAG1836196.1]; GSMUA_33110.1 [CAG1857327.1]; GSMUA_239570.1 [CAG1835988.1]; GSMUA_336110.1 (fragment) [CAG1830357.1]; GSMUA_83960.1 [CAG1832476.1]; GSMUA_181910.1 [CAG1848396.1]; GSMUA_349220.1 [CAG1831668.1]; GSMUA_158610.1 [CAG1846066.1]; GSMUA_255610.1 [CAG1837384.1]; GSMUA_156530.1 [CAG1845858.1]; GSMUA_158380.1 [CAG1846043.1]; GSMUA_259080.1 [CAG1837731.1]; GSMUA_164850.1 [CAG1846690.1]; GSMUA_158600.1 (fragment) [CAG1846065.1]; GSMUA_321180.1 (fragment) [CAG1853892.1]; GSMUA_321140.1 (fragment) [CAG1853888.1]; GSMUA_313470.1 [CAG1853121.1]; GSMUA_321190.1 (fragment) [CAG1853893.1]; GSMUA_321160.1 (fragment) [CAG1853890.1]; GSMUA_307730.1 [CAG1852547.1]; GSMUA_313450.1 [CAG1853119.1]; GSMUA_317000.1 [CAG1853474.1]; GSMUA_15140.1 [CAG1864114.1]; GSMUA_321550.1 [CAG1853929.1]; GSMUA_217740.1 [CAG1850188.1]; GSMUA_122840.1 [CAG1842489.1]; GSMUA_120880.1 [CAG1842293.1]; GSMUA_111400.1 [CAG1841345.1]; GSMUA_113830.1 (fragment) [CAG1841588.1]

Together, these records describe Musa acuminata subsp. malaccensis Doubled-haploid Pahang (DH-Pahang) (part 1 of 2).